Organism: Vaccinium macrocarpon
Source: MapMan bin assignment (PLAZA 5.0)

Genes assigned to this bin (3):
- vmacro23247
- vmacro06579
- vmacro02151

MapMan bin: Cell cycle organisation > organelle division > plastid division > ARC5-recruitment factor (PDV)
Identifier: 13.6.1.4
Parent bin: Cell cycle organisation > organelle division > plastid division
